# Araha.1138s0030 targets

Organism: Arabidopsis halleri
Source: PlantRegMap
Method: promoter motif matches that lie in conserved elements or pass the FunTFBS conservation filter

Targets with a functional binding site (FunTFBS) (52):
Araha.0265s0001, Araha.0722s0001, Araha.0773s0006, Araha.10593s0001, Araha.1196s0006, Araha.12075s0002, Araha.12096s0004, Araha.12632s0007, Araha.12632s0008, Araha.12732s0003, Araha.13048s0001, Araha.13184s0014, Araha.13184s0015, Araha.13291s0007, Araha.1421s0009, Araha.1435s0001, Araha.14378s0001, Araha.14933s0008, Araha.1654s0005, Araha.1744s0006, Araha.1822s0006, Araha.1906s0002, Araha.19449s0008, Araha.20049s0003, Araha.2521s0002,
Araha.25485s0012, Araha.2624s0002, Araha.26638s0002, Araha.30022s0004, Araha.3134s0009, Araha.33615s0001, Araha.3362s0023, Araha.3691s0003, Araha.40425s0001, Araha.4056s0004, Araha.41373s0002, Araha.4249s0016, Araha.4747s0013, Araha.5007s0004, Araha.5007s0005, Araha.5715s0016, Araha.5826s0001, Araha.6605s0007, Araha.69001s0001, Araha.6929s0002, Araha.7283s0002, Araha.7989s0003, Araha.8335s0007, Araha.8439s0004, Araha.8490s0006,
Araha.8600s0002, Araha.9544s0003

Targets with a motif in a conserved element (181):
Araha.0138s0012, Araha.0138s0029, Araha.0321s0006, Araha.0382s0003, Araha.0391s0007, Araha.0400s0003, Araha.0436s0001, Araha.0503s0010, Araha.0529s0002, Araha.0568s0012, Araha.0602s0014, Araha.0602s0024, Araha.0626s0007, Araha.0626s0008, Araha.0632s0008, Araha.0665s0008, Araha.0722s0004, Araha.0776s0003, Araha.0783s0007, Araha.0898s0001, Araha.0898s0011, Araha.0971s0002, Araha.0971s0021, Araha.10017s0006, Araha.10230s0011,
Araha.10310s0007, Araha.10736s0004, Araha.10973s0007, Araha.11104s0004, Araha.11126s0017, Araha.11348s0003, Araha.11359s0002, Araha.1138s0014, Araha.1138s0015, Araha.1145s0004, Araha.1159s0010, Araha.11756s0312, Araha.11840s0004, Araha.11900s0013, Araha.12369s0008, Araha.12581s0004, Araha.1272s0005, Araha.12732s0016, Araha.12817s0003, Araha.12857s0002, Araha.12977s0007, Araha.12985s0005, Araha.13055s0001, Araha.13412s0005, Araha.13516s0010,
Araha.13532s0012, Araha.13651s0003, Araha.1407s0038, Araha.1407s0039, Araha.14169s0003, Araha.14524s0008, Araha.1514s0004, Araha.15447s0005, Araha.15483s0005, Araha.15627s0013, Araha.15705s0006, Araha.15883s0002, Araha.1602s0001, Araha.1610s0014, Araha.1612s0021, Araha.1615s0012, Araha.16804s0016, Araha.17389s0001, Araha.1826s0003, Araha.18525s0001, Araha.1857s0001, Araha.18996s0001, Araha.19000s0003, Araha.1918s0002, Araha.19208s0001,
Araha.19411s0001, Araha.1947s0001, Araha.1949s0001, Araha.1971s0015, Araha.2112s0001, Araha.2112s0007, Araha.2124s0011, Araha.2163s0008, Araha.2214s0010, Araha.2258s0011, Araha.2265s0001, Araha.2296s0009, Araha.22999s0004, Araha.23435s0003, Araha.23444s0005, Araha.23444s0006, Araha.2360s0004, Araha.24127s0007, Araha.24952s0001, Araha.27186s0005, Araha.2756s0001, Araha.2760s0002, Araha.2779s0008, Araha.28036s0003, Araha.28740s0003,
Araha.29128s0003, Araha.29537s0001, Araha.31003s0002, Araha.3105s0044, Araha.3105s0048, Araha.31166s0001, Araha.31329s0001, Araha.3134s0017, Araha.3147s0012, Araha.32204s0002, Araha.32655s0002, Araha.3353s0003, Araha.3353s0004, Araha.33985s0004, Araha.34834s0006, Araha.35000s0002, Araha.35397s0002, Araha.35568s0001, Araha.3644s0004, Araha.36669s0004, Araha.37115s0004, Araha.3806s0018, Araha.3842s0004, Araha.39200s0005, Araha.4024s0002,
Araha.40568s0001, Araha.4194s0006, Araha.4200s0002, Araha.4229s0014, Araha.4262s0012, Araha.4309s0005, Araha.4309s0010, Araha.4309s0015, Araha.4414s0021, Araha.4425s0020, Araha.4429s0001, Araha.4647s0002, Araha.4647s0016, Araha.4647s0017, Araha.46613s0001, Araha.4736s0003, Araha.4747s0012, Araha.4820s0020, Araha.4820s0021, Araha.48675s0012, Araha.5006s0029, Araha.5020s0003, Araha.5052s0033, Araha.50753s0004, Araha.5106s0002,
Araha.5438s0008, Araha.5498s0015, Araha.5635s0016, Araha.5647s0010, Araha.5715s0009, Araha.5855s0005, Araha.5892s0002, Araha.6102s0001, Araha.6236s0007, Araha.6310s0001, Araha.6424s0011, Araha.6604s0005, Araha.6629s0001, Araha.6837s0006, Araha.6840s0001, Araha.6872s0010, Araha.7206s0014, Araha.7206s0015, Araha.7283s0008, Araha.7283s0009, Araha.7562s0001, Araha.7562s0003, Araha.7575s0001, Araha.8372s0001, Araha.8755s0004,
Araha.9087s0002, Araha.9462s0004, Araha.9585s0004, Araha.9617s0006, Araha.9764s0015, Araha.9941s0009
